Pathway: C5-Branched dibasic acid metabolism - Marinomonas pontica
KEGG pathway mpon00660
Organism: Marinomonas pontica (Prokaryotes > Bacteria > other Gammaproteobacteria > Marinomonas)
The steps and any description are KEGG's general ones. This genome's genes are matched to them by orthology.
Only part of this genome's gene assignments is listed here.
Class: Metabolism > Carbohydrate metabolism

[Isoleucine biosynthesis, pyruvate => 2-oxobutanoate (module M00535, partly present)]
(1) Pyruvate => (R)-2-Methylmalate. Reaction R07399.
(2) (R)-2-Methylmalate <=> 2-Methylmaleate. (R)-2-Methylmalate <=> 2-Methylmaleate + H2O (R03896, EC 4.2.1.35). Catalysed by 3-isopropylmalate/(R)-2-methylmalate dehydratase large subunit: leuC (MACH16_14510); 3-isopropylmalate/(R)-2-methylmalate dehydratase small subunit: leuD (MACH16_14520).
(3) 2-Methylmaleate <=> D-erythro-3-Methylmalate. 2-Methylmaleate + H2O <=> D-erythro-3-Methylmalate (R03898, EC 4.2.1.35). Catalysed by 3-isopropylmalate/(R)-2-methylmalate dehydratase large subunit: leuC; 3-isopropylmalate/(R)-2-methylmalate dehydratase small subunit: leuD.
(4) D-erythro-3-Methylmalate <=> 2-Oxobutanoate. 2-Oxobutanoate + CO2 + NADH + H+ <=> D-erythro-3-Methylmalate + NAD+ (R00994, EC 1.1.1.85). Catalysed by 3-isopropylmalate dehydrogenase: leuB (MACH16_14530).

[Further reactions]
* Pyruvate => Parapyruvate. Parapyruvate <=> 2 Pyruvate (R00008, EC 4.1.3.17). Catalysed by 4-hydroxy-4-methyl-2-oxoglutarate aldolase: MACH16_05290.
* Pyruvate => (S)-2-Acetolactate. (S)-2-Acetolactate + CO2 <=> 2 Pyruvate (R00226, EC 2.2.1.6). Catalysed by acetolactate synthase I/II/III large subunit: ilvB (MACH16_09140); acetolactate synthase I/III small subunit: ilvH (MACH16_09150).
* Itaconate <=> Itaconyl-CoA. ATP + Itaconate + CoA <=> ADP + Orthophosphate + Itaconyl-CoA (R02404, EC 6.2.1.5). Catalysed by succinyl-CoA synthetase alpha subunit: sucD (MACH16_19680); succinyl-CoA synthetase beta subunit: sucC (MACH16_19690).
